Organism: Homo sapiens
Category: Metabolite Pathway / Metabolic

## Summary
4-Hydroxytetradecanedioylcarnitine is an acylcarnitine. The general role of acylcarnitines is to transport acyl-groups, organic acids and fatty acids, from the cytoplasm into the mitochondria so that they can be broken down to produce energy. As part of this process, 4-hydroxytetradecanedioic acid is first transported into the cell via the long-chain fatty acid transport protein 1 (FATP1). Once inside the cell it undergoes a reaction to form an acyl-CoA derivative called 4-hydroxytetradecanedioyl-CoA. This reaction is facilitated by the long-chain fatty-acid CoA ligase 1 protein, which adds a CoA moiety to appropriate acyl groups. Many acyl-CoA groups will then further react with other zwitterionic compounds such as carnitine (to form acylcarnitines) and amino acids (to form acyl amides). The carnitine needed to form acylcarnitines inside the cell is transported into the cell by the organic cation/carnitine transporter 2. In forming an acylcarnitine derivative, 4-hydroxytetradecanedioyl-CoA reacts with L-carnitine to form 4-hydroxytetradecanedioylcarnitine. This reaction is catalyzed by carnitine O-palmitoyltransferase. This enzyme resides in the mitochondrial outer membrane. While this reaction takes place, the 4-hydroxytetradecanedioylcarnitine is moved into the mitochondrial intermembrane space. Following the reaction, the newly synthesized acylcarnitine is transported into the mitochondrial matrix by a mitochondrial carnitine/acylcarnitine carrier protein found in the mitochondrial inner membrane. Once in the matrix, 4-hydroxytetradecanedioylcarnitine can react with the carnitine O-palmitoyltransferase 2 enzyme found in the mitochondrial inner membrane to once again form 4-hydroxytetradecanedioyl-CoA and L-carnitine. 4-Hydroxytetradecanedioyl-CoA then enters into the mitochondrial beta-oxidation pathway to form aceytl-CoA. Acetyl-CoA can go on to enter the TCA cycle, or it can react with L-carnitine to form L-acetylcarnitine in a reaction catalyzed by Carnitine O-acetyltransferase. This reaction can occur in both directions, and L-acetylcarnitine and CoA can react to form acetyl-CoA and L-carnitine in certain circumstances. Finally, acetyl-CoA in the cytosol can be catalyzed by acetyl-CoA carboxylase 1 to form malonyl-CoA, which inhibits the action of carnitine O-palmitoyltransferase 1, thereby preventing 4-hydroxytetradecanedioylcarnitine from forming and thereby preventing it from being transported into the mitochondria.

## Reactions among these elements
1. Malonyl-CoA => Acetyl-CoA + Carbon dioxide; enzyme: Malonyl-CoA decarboxylase, mitochondrial (MLYCD)
2. Acetyl-CoA + L-Carnitine <=> L-Acetylcarnitine + Coenzyme A; enzyme: Carnitine O-acetyltransferase (CRAT)
3. L-Acetylcarnitine + L-Carnitine => Acetyl-CoA + Coenzyme A; enzyme: Carnitine O-acetyltransferase (CRAT)
4. Acetyl-CoA => Malonyl-CoA; enzyme: Acetyl-CoA carboxylase 1 (ACACA)

## Proteins
Carnitine O-palmitoyltransferase 1, liver isoform (CPT1A, P50416); Long-chain fatty acid transport protein 1 (SLC27A1, Q6PCB7); Mitochondrial carnitine/acylcarnitine carrier protein (SLC25A20, O43772); Long-chain-fatty-acid--CoA ligase 1 (ACSL1, P33121); Acetyl-CoA carboxylase 1 (ACACA, Q13085); Malonyl-CoA decarboxylase, mitochondrial (MLYCD, O95822); Carnitine O-palmitoyltransferase 2, mitochondrial (CPT2, P23786); Carnitine O-acetyltransferase (CRAT, P43155); Transporter

## Genes in the diagram
SLC22A5

## Compounds and other labels in the diagram
Acetyl-CoA; Adenosine monophosphate; Adenosine triphosphate; Biotin; Carbon dioxide; Coenzyme A; Fatty Acids; L-Acetylcarnitine; L-Carnitine; Magnesium; Malonyl-CoA; Manganese; Pyrophosphate

## References
PMID 1607358, PMID 8584017, PMID 14702039, PMID 12189492, PMID 7892212

Pathway: Acylcarnitine 4-Hydroxytetradecanedioylcarnitine (SMP0124216, PW125672)